Isopentenyl diphosphate biosynthesis via DXP pathway in Acinetobacter kookii

Class: Isoprenoid biosynthesis. Proteins placed by automatic annotation (unreviewed entries).

Sub-pathway: isopentenyl diphosphate from 1-deoxy-D-xylulose 5-phosphate
Step 1 of 6: 1-deoxy-D-xylulose-5-phosphate reductoisomerase (EC 1.1.1.267). Genes: dxr (SAMN05421732_103155, A0A1G6IXE3)
  2-C-methyl-D-erythritol 4-phosphate + NADP(+) = 1-deoxy-D-xylulose 5-phosphate + NADPH + H(+) [RHEA:13717]
Step 2 of 6: 2-C-methyl-D-erythritol 4-phosphate cytidylyltransferase (EC 2.7.7.60). Genes: ispD (SAMN05421732_103246, A0A1G6J7J5)
  2-C-methyl-D-erythritol 4-phosphate + CTP + H(+) = 4-CDP-2-C-methyl-D-erythritol + diphosphate [RHEA:13429]
Step 3 of 6: 4-(cytidine 5'-diphospho)-2-C-methyl-D-erythritol kinase (EC 2.7.1.148). Genes: ispE (SAMN05421732_10521, A0A1G6KIG1)
  4-CDP-2-C-methyl-D-erythritol + ATP = 4-CDP-2-C-methyl-D-erythritol 2-phosphate + ADP + H(+) [RHEA:18437]
Step 4 of 6: 2-C-methyl-D-erythritol 2,4-cyclodiphosphate synthase (EC 4.6.1.12). Genes: ispF (SAMN05421732_104203, A0A1G6K805)
  4-CDP-2-C-methyl-D-erythritol 2-phosphate = 2-C-methyl-D-erythritol 2,4-cyclic diphosphate + CMP [RHEA:23864]
Step 5 of 6: (E)-4-hydroxy-3-methylbut-2-enyl-diphosphate synthase (flavodoxin) (EC 1.17.7.3). Genes: ispG (SAMN05421732_10256, A0A1G6HL15)
  (2E)-4-hydroxy-3-methylbut-2-enyl diphosphate + oxidized [flavodoxin] + H2O + 2 H(+) = 2-C-methyl-D-erythritol 2,4-cyclic diphosphate + reduced [flavodoxin] [RHEA:43604]
Step 6 of 6: 4-hydroxy-3-methylbut-2-enyl diphosphate reductase (EC 1.17.7.4). Genes: ispH (SAMN05421732_10846, A0A1G6MHV0)
  dimethylallyl diphosphate + 2 oxidized [2Fe-2S]-[ferredoxin] + H2O = (2E)-4-hydroxy-3-methylbut-2-enyl diphosphate + 2 reduced [2Fe-2S]-[ferredoxin] + 2 H(+) [RHEA:24825]
  isopentenyl diphosphate + 2 oxidized [2Fe-2S]-[ferredoxin] + H2O = (2E)-4-hydroxy-3-methylbut-2-enyl diphosphate + 2 reduced [2Fe-2S]-[ferredoxin] + 2 H(+) [RHEA:24488]
